AGORA2 Prevotella multiformis DSM 16608: Ubiquinone and other terpenoid-quinone biosynthesis
Organism: Prevotella multiformis DSM 16608
19 reactions and 5 genes.
Reactions are grouped by the subsystem they have in other AGORA2 strains.

1. Chorismate pyruvate lyase (CHRPL), EC 4.1.3.40
   chorismate → 4-hydroxybenzoate + Pyruvate  (cytoplasm)
   MetaNetX MNXR1161

2. Hydroxybenzoate octaprenyltransferase (HBZOPT), EC 2.5.1.39
   4-hydroxybenzoate + all-trans-Octaprenyl diphosphate → 3-Octaprenyl-4-hydroxybenzoate + Diphosphate  (cytoplasm)
   MetaNetX MNXR55621

3. Octaprenyl-hydroxybenzoate decarboxylase (OPHBDC), EC 4.1.1.-
   3-Octaprenyl-4-hydroxybenzoate + H+ → 2-Octaprenylphenol + CO2  (cytoplasm)
   MetaNetX MNXR3978

4. 2-Octaprenylphenol hydroxylase (anaerobic) (OPHHX3)
   2-Octaprenylphenol + 2 ATP + 3 H2O + NAD+ → 2-Octaprenyl-6-hydroxyphenol + 2 ADP + 3 H+ + NADH + 2 phosphate  (cytoplasm)
   MetaNetX MNXR3981

5. 2-octaprenyl-6-hydroxyphenol methylase (OHPHM), EC 2.1.1.222, 2.1.1.64
   2-Octaprenyl-6-hydroxyphenol + S-Adenosyl-L-methionine → 2-Octaprenyl-6-methoxyphenol + S-Adenosyl-L-homocysteine + H+  (cytoplasm)
   MetaNetX MNXR3953

6. 2-octaprenyl-6-methoxyphenol hydroxylase (anaerobic) (OMPHHX3), EC 1.14.13.-
   2-Octaprenyl-6-methoxyphenol + 2 ATP + 3 H2O + NAD+ → 2-Octaprenyl-6-methoxy-1,4-benzoquinol + 2 ADP + 3 H+ + NADH + 2 phosphate  (cytoplasm)

7. 2-Octaprenyl-6-methoxy-benzoquinol methylase (OMBZLM), EC 2.1.1.201
   2-Octaprenyl-6-methoxy-1,4-benzoquinol + S-Adenosyl-L-methionine → 2-Octaprenyl-3-methyl-6-methoxy- 1,4-benzoquinol + S-Adenosyl-L-homocysteine + H+  (cytoplasm)
   MetaNetX MNXR69584

8. 2-Octaprenyl-3-methyl-6-methoxy-1,4-benzoquinol hydroxylase (anaerobic) (OMMBLHX3), EC 1.14.13.-
   2-Octaprenyl-3-methyl-6-methoxy- 1,4-benzoquinol + 2 ATP + 3 H2O + NAD+ → 2-Octaprenyl-3-methyl-5-hydroxy-6-methoxy-1,4-benzoquinol + 2 ADP + 3 H+ + NADH + 2 phosphate  (cytoplasm)
   MetaNetX MNXR69587

9. 3-Dimethylubiquinonol 3-methyltransferase (DMQMT), EC 2.1.1.64
   2-Octaprenyl-3-methyl-5-hydroxy-6-methoxy-1,4-benzoquinol + S-Adenosyl-L-methionine → S-Adenosyl-L-homocysteine + H+ + Ubiquinol-8  (cytoplasm)
   MetaNetX MNXR1632

10. S-adenosylmethione:2-demthylmenaquinone methyltransferase (menaquinone 7), reversed (AMMQT7rev), EC 2.1.1.163
   S-Adenosyl-L-homocysteine + H+ + Menaquinone 7 → 2-Demethylmenaquinone 7 + S-Adenosyl-L-methionine  (cytoplasm)
   MetaNetX MNXR81103

11. 1,4-dihydroxy-2-naphthoate polyprenyltransferase (DHNAOT7), EC 2.5.1.74
   2-Demethylmenaquinone 7 + CO2 + NADH + Diphosphate → 1,4-Dihydroxy-2-naphthoate + all-trans-Heptaprenyl diphosphate + NAD+  (cytoplasm)
   MetaNetX MNXR79883

12. 1,4-dihydroxy-2-naphthoate octaprenyltransferase (DHNAOT4), EC 2.5.1.74
   1,4-Dihydroxy-2-naphthoate + H+ + all-trans-Octaprenyl diphosphate → 2-Demethylmenaquinol 8 + CO2 + Diphosphate  (cytoplasm)
   MetaNetX MNXR55224

13. S-adenosylmethione:2-demthylmenaquinole methyltransferase (menaquinone 8) (AMMQLT8), EC 2.1.1.163
   2-Demethylmenaquinol 8 + S-Adenosyl-L-methionine → S-Adenosyl-L-homocysteine + H+ + Menaquinol 8  (cytoplasm)
   MetaNetX MNXR710

14. isochorismate synthase (ICHORS), EC 5.4.99.6
   chorismate ⇌ Isochorismate  (cytoplasm)
   Genes: HMPREF9141_RS03020 or HMPREF9141_RS03020
   MetaNetX MNXR3070

15. 2-succinyl-5-enolpyruvyl-6-hydroxy-3-cyclohexene-1-carboxylic-acid synthase (SEPHCHS), EC 2.2.1.9
   2-Oxoglutarate + H+ + Isochorismate → 2-Succinyl-5-enolpyruvyl-6-hydroxy-3-cyclohexene-1-carboxylate + CO2  (cytoplasm)
   Genes: HMPREF9141_RS03025
   MetaNetX MNXR57284

16. O-succinylbenzoate-CoA synthase (SUCBZS), EC 4.2.1.-
   2-Succinyl-6-hydroxy-2,4-cyclohexadiene-1-carboxylate → H2O + o-Succinylbenzoate  (cytoplasm)
   Genes: HMPREF9141_RS03310
   MetaNetX MNXR4945

17. o-succinylbenzoate-CoA ligase (SUCBZL), EC 6.2.1.26
   ATP + CoA + o-Succinylbenzoate → AMP + Diphosphate + O-Succinylbenzoyl-CoA  (cytoplasm)
   Genes: HMPREF9141_RS03315
   MetaNetX MNXR4944

18. 1,4-dihydroxy-2-naphthoyl-CoA synthase (DHNAS)
   H+ + O-Succinylbenzoyl-CoA → 1,4-Dihydroxy-2-naphthoyl-CoA + H2O  (cytoplasm)
   Genes: HMPREF9141_RS03030

19. naphthoate synthase (NPHS), EC 4.1.3.36
   O-Succinylbenzoyl-CoA → CoA + 1,4-Dihydroxy-2-naphthoate  (cytoplasm)
   Genes: HMPREF9141_RS03030
   MetaNetX MNXR3857

Genes: HMPREF9141_RS03030, HMPREF9141_RS03020, HMPREF9141_RS03025, HMPREF9141_RS03315, HMPREF9141_RS03310